L-proline biosynthesis in Eutrema salsugineum

Class: Amino-acid biosynthesis. Proteins placed by automatic annotation (unreviewed entries).

Sub-pathway: L-glutamate 5-semialdehyde from L-glutamate
Step 2 of 2: glutamate-5-semialdehyde dehydrogenase (EC 1.2.1.41); glutamate 5-kinase (EC 2.7.2.11). Genes: EUTSA_v10010150mg (V4L3K1), EUTSA_v10016322mg (V4LQ23)
  L-glutamate 5-semialdehyde + phosphate + NADP(+) = L-glutamyl 5-phosphate + NADPH + H(+) [RHEA:19541]
  L-glutamate + ATP = L-glutamyl 5-phosphate + ADP [RHEA:14877]

Sub-pathway: L-proline from L-glutamate 5-semialdehyde
Step 1 of 1: pyrroline-5-carboxylate reductase (EC 1.5.1.2). Genes: EUTSA_v10014353mg (V4KU09)
  L-proline + NADP(+) = (S)-1-pyrroline-5-carboxylate + NADPH + 2 H(+) [RHEA:14109]
  L-proline + NAD(+) = (S)-1-pyrroline-5-carboxylate + NADH + 2 H(+) [RHEA:14105]

Not placed at a step:
Other members. Genes: EUTSA_v10000861mg (V4N3B5)
